ANO1
Organism: Homo sapiens
Evidence: text mining, prediction, high-throughput screens or automatic expansion of pathway diagrams; not curated as such by hand
Identifier: Q5XXA6
Protein name: Anoctamin-1

Text-mined or predicted regulation:
Transcription factors without a cited paper, each regulates transcription of ANO1: BATF, BCL11A, EBF1, IRF4, MEF2A, MEF2C, RAD21, SPI1, TCF12, ZEB1 [ENCODE-distal]; CBX2, HSF1, KLF6, MBD2, NR2F1, SIX2, SNAI2, SREBF2, TP63, TP73 [ReMap, DoRothEA confidence D]; CEBPA, CTCF, EGR1, ESR1, FOXA1, GATA3, MITF, SOX2, STAT1, TFAP2C, ZNF263 [PAZAR, DoRothEA confidence D]; PRDM14 [PAZAR, ReMap, DoRothEA confidence B]

Intercellular roles and location: cell surface, intracellular, ion channel, plasma membrane, receptor, transmembrane, transporter